Organism: Ferrimonas lipolytica. Proteins placed by automatic annotation (unreviewed entries).

Sub-pathway: 3-deoxy-D-manno-octulosonate from D-ribulose 5-phosphate
Step 2 of 3: 3-deoxy-8-phosphooctulonate synthase (EC 2.5.1.55). Genes: kdsA (HER31_09405, A0A6H1UDC8)
  D-arabinose 5-phosphate + phosphoenolpyruvate + H2O = 3-deoxy-alpha-D-manno-2-octulosonate-8-phosphate + phosphate [RHEA:14053]

Pathway: 3-deoxy-D-manno-octulosonate biosynthesis (carbohydrate biosynthesis) in Ferrimonas lipolytica.
